Pyrimidine synthesis in Lachnospiraceae nov ERR2221285
Subsystem of AGORA2 Lachnospiraceae nov ERR2221285, a genome-scale metabolic model of Lachnospiraceae nov ERR2221285, version 2.01. It holds 23 reactions and 21 genes.
Reactions are grouped by the subsystem they have in other AGORA2 strains.

1. Carbamoyl-Phosphate Synthase (Glutamine-Hydrolysing), EC 6.3.5.5
   2 ATP + L-glutamine + Water + Bicarbonate => 2 ADP + Carbamoyl phosphate + L-glutamate + 2 proton + hydrogenphosphate  (cytoplasm)
   Genes: (ERR2221285.contigs.RAST.CDS.285 or ERR2221285.contigs.RAST.CDS.4796 or ERR2221285.contigs.RAST.CDS.3557) and ERR2221285.contigs.RAST.CDS.4795

2. aspartate carbamoyltransferase, EC 2.1.3.2
   L-aspartate + Carbamoyl phosphate => N-Carbamoyl-L-aspartate + proton + hydrogenphosphate  (cytoplasm)
   Genes: ERR2221285.contigs.RAST.CDS.1736 or ERR2221285.contigs.RAST.CDS.1737

3. Dihydroorotase, EC 3.5.2.3
   (S)-dihydroorotate + Water <=> N-Carbamoyl-L-aspartate + proton  (cytoplasm)
   Genes: ERR2221285.contigs.RAST.CDS.1157

4. CTP Synthase (Glutamine), EC 6.3.4.2
   ATP + L-glutamine + Water + UTP => ADP + CTP + L-glutamate + 2 proton + hydrogenphosphate  (cytoplasm)
   Genes: ERR2221285.contigs.RAST.CDS.3788

5. dihydoorotic acid dehydrogenase (quinone8), EC 1.3.5.2
   (S)-dihydroorotate + Ubiquinone-8 => Orotate + Ubiquinol-8  (cytoplasm)
   Genes: ERR2221285.contigs.RAST.CDS.5668 and ERR2221285.contigs.RAST.CDS.5667

6. Orotidine-5-phosphate pyrophosphate phosphoribosyltransferase, EC 2.4.2.10
   Orotate + 5-Phospho-alpha-D-ribose 1-diphosphate => Orotidine 5-phosphate + Diphosphate  (cytoplasm)
   Genes: ERR2221285.contigs.RAST.CDS.5669

7. Orotidine-5-Phosphate Decarboxylase, EC 4.1.1.23
   proton + Orotidine 5-phosphate => Carbon dioxide + UMP  (cytoplasm)
   Genes: ERR2221285.contigs.RAST.CDS.5666

8. dihydroorotic acid (menaquinone-8), EC 1.3.5.2
   (S)-dihydroorotate + Menaquinone 8 => Menaquinol 8 + Orotate  (cytoplasm)
   Genes: ERR2221285.contigs.RAST.CDS.5668 and ERR2221285.contigs.RAST.CDS.5667

9. Uridine Kinase (ATP:Uridine), EC 2.7.1.213, 2.7.1.48
   ATP + Uridine => ADP + proton + UMP  (cytoplasm)
   Genes: ERR2221285.contigs.RAST.CDS.3632 or ERR2221285.contigs.RAST.CDS.1742

10. cytidine kinase (dCTP:Cytidine), EC 2.7.1.48
   Cytidine + dCTP => CMP + dCDP + proton  (cytoplasm)
   Genes: ERR2221285.contigs.RAST.CDS.3632

11. cytidine kinase (dUTP:Cytidine), EC 2.7.1.48
   Cytidine + dUTP => CMP + dUDP + proton  (cytoplasm)
   Genes: ERR2221285.contigs.RAST.CDS.3632

12. cytidine kinase (dATP:Cytidine), EC 2.7.1.48
   Cytidine + dATP => CMP + dADP + proton  (cytoplasm)
   Genes: ERR2221285.contigs.RAST.CDS.3632

13. cytidine kinase (dGTP:Cytidine), EC 2.7.1.48
   Cytidine + dGTP => CMP + dGDP + proton  (cytoplasm)
   Genes: ERR2221285.contigs.RAST.CDS.3632

14. cytidine kinase (dTTP:Cytidine), EC 2.7.1.48
   Cytidine + dTTP => CMP + dTDP + proton  (cytoplasm)
   Genes: ERR2221285.contigs.RAST.CDS.3632

15. uridine kinase (GTP:Uridine), EC 2.7.1.48
   GTP + Uridine => GDP + proton + UMP  (cytoplasm)
   Genes: ERR2221285.contigs.RAST.CDS.3632 or ERR2221285.contigs.RAST.CDS.1742

16. uridine kinase (ITP:Uridine), EC 2.7.1.48
   ITP(3-) + Uridine => proton + IDP(3-) + UMP  (cytoplasm)
   Genes: ERR2221285.contigs.RAST.CDS.3632 or ERR2221285.contigs.RAST.CDS.1742

17. uridine kinase (UTP:Uridine), EC 2.7.1.48
   Uridine + UTP => proton + UDP + UMP  (cytoplasm)
   Genes: ERR2221285.contigs.RAST.CDS.3632

18. uridine kinase (dCTP:Uridine), EC 2.7.1.48
   dCTP + Uridine => dCDP + proton + UMP  (cytoplasm)
   Genes: ERR2221285.contigs.RAST.CDS.3632

19. uridine kinase (dUTP:Uridine), EC 2.7.1.48
   dUTP + Uridine => dUDP + proton + UMP  (cytoplasm)
   Genes: ERR2221285.contigs.RAST.CDS.3632

20. uridine kinase (dATP:Uridine), EC 2.7.1.48
   dATP + Uridine => dADP + proton + UMP  (cytoplasm)
   Genes: ERR2221285.contigs.RAST.CDS.3632

21. uridine kinase (dGTP:Uridine), EC 2.7.1.48
   dGTP + Uridine => dGDP + proton + UMP  (cytoplasm)
   Genes: ERR2221285.contigs.RAST.CDS.3632

22. uridine kinase (dTTP:Uridine), EC 2.7.1.48
   dTTP + Uridine => dTDP + proton + UMP  (cytoplasm)
   Genes: ERR2221285.contigs.RAST.CDS.3632

23. yUMP synthetase, EC 4.2.1.70
   alpha-D-Ribose 5-phosphate + uracil <=> Water + Pseudouridine 5-phosphate  (cytoplasm)
   Genes: ((ERR2221285.contigs.RAST.CDS.6489 or ERR2221285.contigs.RAST.CDS.384) and ERR2221285.contigs.RAST.CDS.3784) or ((ERR2221285.contigs.RAST.CDS.4149 or ERR2221285.contigs.RAST.CDS.3773) and ERR2221285.contigs.RAST.CDS.3647 and unknown genes and ERR2221285.contigs.RAST.CDS.3642)